Fatty Acid Degradation in Pseudonocardia dioxanivorans CB1190
Subsystem of EMBL GEMs Pseudonocardia dioxanivorans CB1190, a genome-scale metabolic model of Pseudonocardia dioxanivorans CB1190. It holds 3 reactions and 8 genes.
The model file names no subsystems; reactions are grouped by the subsystem or pathway that their identifiers have in BiGG, VMH, KEGG or MetaCyc, so a group may be only a fragment of its pathway.

- Crotonoyl-CoA + H+ + Nicotinamide adenine dinucleotide - reduced => Butanoyl-CoA + Nicotinamide adenine dinucleotide in the cytosol. Acyl-CoA dehydrogenase (butanoyl-CoA) (EC 1.3.99.2), encoded by WP_013673238.1 or WP_013674338.1 or WP_013677277.1 or WP_013678147.1.
- H+ + Trans-Hex-2-enoyl-CoA + Nicotinamide adenine dinucleotide - reduced => Hexanoyl-CoA (n-C6:0CoA) + Nicotinamide adenine dinucleotide in the cytosol. Acyl-CoA dehydrogenase (hexanoyl-CoA) (EC 1.3.1.44), encoded by WP_013673238.1 or WP_013674338.1 or WP_013677277.1.
- ATP + Coenzyme A + Tetradecanoate (n-C14:0) => AMP + Diphosphate + Tetradecanoyl-CoA (n-C14:0CoA) in the cytosol. Fatty acid  CoA ligase  tetradecanoate, encoded by WP_013673044.1 or WP_013673756.1 or WP_013677472.1 or WP_013677679.1.